Organism: Ovis aries

Receptors in cell-cell communication lists:
- CD177: listed by ConnectomeDB2025; inferred from the human pair; PMID 30236159

Ligand: PRTN3